L-serine biosynthesis in Neobacillus cucumis

Class: Amino-acid biosynthesis. Proteins placed by automatic annotation (unreviewed entries).

Sub-pathway: L-serine from 3-phospho-D-glycerate
Step 1 of 3: phosphoglycerate dehydrogenase (EC 1.1.1.95); 2-oxoglutarate reductase (EC 1.1.1.399). Genes: CVD27_26820 (A0A2N5H652)
  (2R)-3-phosphoglycerate + NAD(+) = 3-phosphooxypyruvate + NADH + H(+) [RHEA:12641]
  (R)-2-hydroxyglutarate + NAD(+) = 2-oxoglutarate + NADH + H(+) [RHEA:49612]
Step 2 of 3: phosphoserine transaminase (EC 2.6.1.52). Genes: serC (CVD27_27710, A0A2N5H647)
  O-phospho-L-serine + 2-oxoglutarate = 3-phosphooxypyruvate + L-glutamate [RHEA:14329]
  4-(phosphooxy)-L-threonine + 2-oxoglutarate = (R)-3-hydroxy-2-oxo-4-phosphooxybutanoate + L-glutamate [RHEA:16573]
